NAD biosynthesis in Candidatus Heimdallarchaeota archaeon bin272

Genome GCA_020348965.1 (Asgardarchaeota); 8 of 9 orthologous groups present.

- NadB, Aspartate oxidase (COG0029; EC 1.4.3.16): JSV04_07505 (UCE15015.1, 540 aa)
  L-aspartate + O2 = iminosuccinate + H2O2
- NadA, Quinolinate synthase (COG0379; EC 2.5.1.72): JSV04_03595 (UCE14267.1, 270 aa)
  iminosuccinate + dihydroxyacetone phosphate = quinolinate + phosphate + 2 H2O + H(+)
- NadC, Nicotinate-nucleotide pyrophosphorylase (COG0157; EC 2.4.2.19): JSV04_02550 (UCE14068.1, 298 aa)
  nicotinate beta-D-ribonucleotide + CO2 + diphosphate = quinolinate + 5-phospho-alpha-D-ribose 1-diphosphate + 2 H(+)
- PncB, Nicotinate phosphoribosyltransferase (COG1488; EC 6.3.4.21): JSV04_14070 (UCE13299.1, 492 aa)
  5-phospho-alpha-D-ribose 1-diphosphate + nicotinate + ATP + H2O = nicotinate beta-D-ribonucleotide + ADP + phosphate + diphosphate
- NadD, Nicotinate mononucleotide adenylyltransferase (COG1057; EC 2.7.7.18): JSV04_02580 (UCE14074.1, 335 aa)
  nicotinate beta-D-ribonucleotide + ATP + H(+) = deamido-NAD(+) + diphosphate
- NadE, NAD+ synthase (COG0171; EC 6.3.1.5): JSV04_04725 (UCE14484.1, 244 aa), JSV04_05135 (UCE14564.1, 311 aa), JSV04_07530 (UCE15019.1, 313 aa), JSV04_13740 (UCE13233.1, 310 aa)
  deamido-NAD(+) + NH4(+) + ATP = AMP + diphosphate + NAD(+) + H(+)
- NadR, Nicotinamide mononucleotide adenylyltransferase (COG1056; EC 2.7.7.1): JSV04_13495 (UCE13189.1, 174 aa)
  beta-nicotinamide D-ribonucleotide + ATP + H(+) = diphosphate + NAD(+)
- PncC, Nicotinamide mononucleotide deamidase (COG1546; EC 3.5.1.42): JSV04_02575 (UCE14073.1, 197 aa)
  beta-nicotinamide D-ribonucleotide + H2O = nicotinate beta-D-ribonucleotide + NH4(+)
Not found in this genome: NadR3 (COG3172)
